# Redox homeostasis > controlled reactive oxygen generation

Organism: Helianthus annuus
Source: MapMan bin assignment (PLAZA 5.0)

Redox homeostasis > controlled reactive oxygen generation > NADPH-oxidase (Rboh) (14):
HanXRQChr02g0034441, HanXRQChr04g0125801, HanXRQChr05g0133941, HanXRQChr05g0155821, HanXRQChr05g0155831, HanXRQChr06g0166241, HanXRQChr06g0176071, HanXRQChr06g0178241, HanXRQChr08g0228941, HanXRQChr08g0228951, HanXRQChr08g0228981, HanXRQChr08g0229011, HanXRQChr10g0315961, HanXRQChr17g0533891

Redox homeostasis > controlled reactive oxygen generation > xanthine dehydrogenase (1):
HanXRQChr07g0197511

Identifier: 10.1
Parent bin: Redox homeostasis
Child terms with annotated genes: Redox homeostasis > controlled reactive oxygen generation > NADPH-oxidase (Rboh) (14); Redox homeostasis > controlled reactive oxygen generation > xanthine dehydrogenase (1)
